# Sulfur relay system - Deinococcus gobiensis
KEGG pathway dgo04122
Organism: Deinococcus gobiensis (Prokaryotes > Bacteria > Deinococcota > Deinococcus)
Genes are placed on KEGG's reference pathway by orthology. The organism may not use every step.
Class: Genetic Information Processing > Folding, sorting and degradation

Interactions and regulation (reference wiring, genes placed by orthology):
* Key: -> activation, -| inhibition, => induced expression, =| repressed expression, --- binding, -+- dissociation, ..> indirect effect, -/- lost interaction, ... state change.
* DGo_CA0442 [iscS] -> DGo_CA0093 [TST]/DGo_CA2491 [TST]/DGo_PC0139 [TST]
* DGo_CA2622 [moaX] --- moeZ/DGo_PC0023 [moeZR]
* DGo_CA2622 [moaX] -> DGo_CA2622 [moaX]
* DGo_CA0442 [iscS] -> moeZ/DGo_PC0023 [moeZR]

Genes:
* DGo_CA0442: Aminotransferase, class V [K04487; EC 2.8.1.7]
* DGo_CA0093: 3-mercaptopyruvate sulfurtransferase [K01011; EC 2.8.1.1, 2.8.1.2]
* DGo_CA2491: Thiosulfate sulfurtransferase [K01011; EC 2.8.1.1, 2.8.1.2]
* DGo_PC0139: Thiosulfate sulfurtransferase sseA [K01011; EC 2.8.1.1, 2.8.1.2]
* trmU (DGo_CA1315): tRNA-specific 2-thiouridylase mnmA [K00566; EC 2.8.1.13]
* moaA (DGo_CA2456): Molybdenum cofactor biosynthesis protein A [K03639; EC 4.1.99.22]
* DGo_CA2622: Molybdenum cofactor biosynthesis protein D/E [K21142; EC 2.8.1.12]
* moeZ (DGo_CA0548): UBA/THIF-type NAD/FAD binding fold protein [K21029; EC 2.7.7.80]
* DGo_PC0023: UBA/THIF-type NAD/FAD binding protein [K21147; EC 2.7.7.80, 2.7.7.-, 2.8.1.11, 2.8.1.-]
* moaC (DGo_CA0312): Molybdenum cofactor biosynthesis protein C [K03637; EC 4.6.1.17]
* moaB (DGo_CA1202): Molybdenum cofactor biosynthesis protein B [K03638; EC 2.7.7.75]
